A KEGG organism pathway
Organism: Phenylobacterium montanum (Prokaryotes > Bacteria > Alphaproteobacteria > Phenylobacterium)
The steps and any description are KEGG's general ones. This genome's genes are matched to them by orthology.

## Reaction sequence 1
Step 1: GTP => Formamidopyrimidine nucleoside triphosphate. GTP + H2O <=> Formamidopyrimidine nucleoside triphosphate (R00428, EC 3.5.4.16). Catalysed by GTP cyclohydrolase IA: folE (KCG34_07950), folE (KCG34_17755).
Step 2: Formamidopyrimidine nucleoside triphosphate => 2,5-Diaminopyrimidine nucleoside triphosphate. Formamidopyrimidine nucleoside triphosphate + H2O <=> 2,5-Diaminopyrimidine nucleoside triphosphate + Formate (R05046, EC 3.5.4.16). Catalysed by GTP cyclohydrolase IA: folE.
Step 3: 2,5-Diaminopyrimidine nucleoside triphosphate <=> 2,5-Diamino-6-(5'-triphosphoryl-3',4'-trihydroxy-2'-oxopentyl)-amino-4-oxopyrimidine (R05048, EC 3.5.4.16). Catalysed by GTP cyclohydrolase IA: folE.
Step 4: 2,5-Diamino-6-(5'-triphosphoryl-3',4'-trihydroxy-2'-oxopentyl)-amino-4-oxopyrimidine => 7,8-Dihydroneopterin 3'-triphosphate. 7,8-Dihydroneopterin 3'-triphosphate + H2O <=> 2,5-Diamino-6-(5'-triphosphoryl-3',4'-trihydroxy-2'-oxopentyl)-amino-4-oxopyrimidine (R04639, EC 3.5.4.16). Catalysed by GTP cyclohydrolase IA: folE.
Step 5: 7,8-Dihydroneopterin 3'-triphosphate => 6-Carboxy-5,6,7,8-tetrahydropterin. 7,8-Dihydroneopterin 3'-triphosphate + H2O <=> 6-Carboxy-5,6,7,8-tetrahydropterin + Acetaldehyde + Triphosphate (R09959, EC 4.1.2.50). Catalysed by 6-pyruvoyltetrahydropterin/6-carboxytetrahydropterin synthase: KCG34_18930, KCG34_25425.
Step 6: 6-Carboxy-5,6,7,8-tetrahydropterin => 7-Carboxy-7-carbaguanine. 6-Carboxy-5,6,7,8-tetrahydropterin <=> 7-Carboxy-7-carbaguanine + Ammonia (R10002, EC 4.3.99.3). Catalysed by 7-carboxy-7-deazaguanine synthase: queE (KCG34_18935), queE (KCG34_25430).
Step 7: 7-Carboxy-7-carbaguanine => 7-Cyano-7-carbaguanine. 2 ATP + Ammonia + 7-Carboxy-7-carbaguanine <=> 2 AMP + 2 Diphosphate + 7-Cyano-7-carbaguanine (R09978, EC 6.3.4.20). Catalysed by 7-cyano-7-deazaguanine synthase: queC (KCG34_18940), queC (KCG34_25420).
Step 8: 7-Cyano-7-carbaguanine => 7-Aminomethyl-7-carbaguanine. 7-Aminomethyl-7-carbaguanine + 2 NADP+ <=> 7-Cyano-7-carbaguanine + 2 NADPH + 2 H+ (R07605, EC 1.7.1.13). Catalysed by 7-cyano-7-deazaguanine reductase: queF (KCG34_09415).

## Reaction sequence 2
Step 1: GTP => (8S)-3',8-Cyclo-7,8-dihydroguanosine 5'-triphosphate. GTP + S-Adenosyl-L-methionine + Reduced acceptor <=> (8S)-3',8-Cyclo-7,8-dihydroguanosine 5'-triphosphate + 5'-Deoxyadenosine + L-Methionine + Acceptor (R09394, EC 4.1.99.22). Catalysed by GTP 3',8-cyclase: moaA (KCG34_18775).
Step 2: (8S)-3',8-Cyclo-7,8-dihydroguanosine 5'-triphosphate => Precursor Z. (8S)-3',8-Cyclo-7,8-dihydroguanosine 5'-triphosphate + H2O <=> Precursor Z + Diphosphate (R11372, EC 4.6.1.17). Catalysed by cyclic pyranopterin monophosphate synthase: moaC (KCG34_18795).
Step 3: Precursor Z => Molybdopterin. Precursor Z + 2 Thiocarboxy-[sulfur-carrier protein] <=> Molybdopterin + 2 Sulfur-carrier protein (R09395, EC 2.8.1.12). Catalysed by molybdopterin synthase catalytic subunit: KCG34_18785.
Step 4: Molybdopterin => Adenylated molybdopterin. ATP + Molybdopterin <=> Diphosphate + Adenylated molybdopterin (R09726, EC 2.7.7.75). Catalysed by molybdopterin adenylyltransferase: moaB (KCG34_18790).
Step 5: Adenylated molybdopterin => Molybdoenzyme molybdenum cofactor. Adenylated molybdopterin + Molybdate <=> Molybdoenzyme molybdenum cofactor + AMP + H2O (R09735, EC 2.10.1.1). Catalysed by molybdopterin molybdotransferase: KCG34_18800.

## Reaction sequence 3 (genes listed for only part of it)
Step 1: GTP => Formamidopyrimidine nucleoside triphosphate. Reaction R00428 (folE), as in step 1 of reaction sequence 1.
Step 2: Formamidopyrimidine nucleoside triphosphate => 2,5-Diaminopyrimidine nucleoside triphosphate. Reaction R05046 (folE), as in step 2 of reaction sequence 1.
Step 3: 2,5-Diaminopyrimidine nucleoside triphosphate => 2,5-Diamino-6-(5'-triphosphoryl-3',4'-trihydroxy-2'-oxopentyl)-amino-4-oxopyrimidine. Reaction R05048 (folE), as in step 3 of reaction sequence 1.
Step 4: 2,5-Diamino-6-(5'-triphosphoryl-3',4'-trihydroxy-2'-oxopentyl)-amino-4-oxopyrimidine => 7,8-Dihydroneopterin 3'-triphosphate. Reaction R04639 (folE), as in step 4 of reaction sequence 1.
Step 5: 7,8-Dihydroneopterin 3'-triphosphate => Dihydroneopterin phosphate. Reaction R04638. No gene is listed for this step.
Step 6: Dihydroneopterin phosphate => 7,8-Dihydroneopterin. Reaction R04621. No gene is listed for this step.
Step 7: 7,8-Dihydroneopterin => 6-(Hydroxymethyl)-7,8-dihydropterin. 7,8-Dihydroneopterin <=> Glycolaldehyde + 6-(Hydroxymethyl)-7,8-dihydropterin (R03504, EC 4.1.2.25). Catalysed by 7,8-dihydroneopterin aldolase/epimerase/oxygenase: folB (KCG34_19830).
Step 8: 6-(Hydroxymethyl)-7,8-dihydropterin => 6-Hydroxymethyl-7,8-dihydropterin diphosphate. ATP + 6-(Hydroxymethyl)-7,8-dihydropterin <=> AMP + 6-Hydroxymethyl-7,8-dihydropterin diphosphate (R03503, EC 2.7.6.3). Catalysed by 2-amino-4-hydroxy-6-hydroxymethyldihydropteridine diphosphokinase: folK (KCG34_03840).
Step 9: From the product of step 7: 6-(Hydroxymethyl)-7,8-dihydropterin => Dihydropteroate. 6-(Hydroxymethyl)-7,8-dihydropterin + 4-Aminobenzoate <=> Dihydropteroate + H2O (R03066, EC 2.5.1.15). Catalysed by dihydropteroate synthase: folP (KCG34_19010).
Step 10: From the product of step 8: 6-Hydroxymethyl-7,8-dihydropterin diphosphate => Dihydropteroate. 6-Hydroxymethyl-7,8-dihydropterin diphosphate + 4-Aminobenzoate <=> Diphosphate + Dihydropteroate (R03067, EC 2.5.1.15). Catalysed by dihydropteroate synthase: folP.
Step 11: Dihydropteroate => Dihydrofolate. ATP + Dihydropteroate + L-Glutamate <=> ADP + Orthophosphate + Dihydrofolate (R02237, EC 6.3.2.12, 6.3.2.17). Catalysed by dihydrofolate synthase / folylpolyglutamate synthase: KCG34_18685.
Step 12: Dihydrofolate <=> Tetrahydrofolate. Tetrahydrofolate + NAD+ <=> Dihydrofolate + NADH + H+ (R00936, EC 1.5.1.3). Catalysed by dihydrofolate reductase: KCG34_09135. Alternatively: Tetrahydrofolate + NADP+ <=> Dihydrofolate + NADPH + H+ (R00939, EC 1.5.1.3). Catalysed by dihydrofolate reductase: KCG34_09135.

## Further reactions
* GTP => 2,5-Diamino-6-(5-phospho-D-ribosylamino)pyrimidin-4(3H)-one. GTP + 4 H2O <=> Formate + 2,5-Diamino-6-(5-phospho-D-ribosylamino)pyrimidin-4(3H)-one + 2 Orthophosphate (R00425, EC 3.5.4.25). Catalysed by 3,4-dihydroxy 2-butanone 4-phosphate synthase / GTP cyclohydrolase II: ribB (KCG34_10150).
* 7,8-Dihydroneopterin 3'-triphosphate => 6-Pyruvoyltetrahydropterin. 7,8-Dihydroneopterin 3'-triphosphate <=> 6-Pyruvoyltetrahydropterin + Triphosphate (R04286, EC 4.2.3.12). Catalysed by 6-pyruvoyltetrahydropterin/6-carboxytetrahydropterin synthase: KCG34_18930, KCG34_25425.
* 7,8-Dihydroneopterin => 7,8-Dihydroxanthopterin. 7,8-Dihydroneopterin + Oxygen <=> 7,8-Dihydroxanthopterin + Formate + Glycolaldehyde (R11037, EC 1.13.11.81). Catalysed by 7,8-dihydroneopterin aldolase/epimerase/oxygenase: folB.
* 7,8-Dihydroneopterin <=> 7,8-Dihydromonapterin (R11073, EC 5.1.99.8). Catalysed by 7,8-dihydroneopterin aldolase/epimerase/oxygenase: folB.
* Dihydrofolate <=> Folate. Dihydrofolate + NAD+ <=> Folate + NADH + H+ (R02235, EC 1.5.1.3). Catalysed by dihydrofolate reductase: KCG34_09135.
* Folate => Tetrahydrofolate. Tetrahydrofolate + 2 NAD+ <=> Folate + 2 NADH + 2 H+ (R00937, EC 1.5.1.3). Catalysed by dihydrofolate reductase: KCG34_09135.
* Tetrahydrofolate <=> THF-L-glutamate. ATP + Tetrahydrofolate + L-Glutamate <=> ADP + Orthophosphate + THF-L-glutamate (R00942, EC 6.3.2.17). Catalysed by dihydrofolate synthase / folylpolyglutamate synthase: KCG34_18685.
* Folate => Tetrahydrofolate. Tetrahydrofolate + 2 NADP+ <=> Folate + 2 NADPH + 2 H+ (R00940, EC 1.5.1.3). Catalysed by dihydrofolate reductase: KCG34_09135.
* Dihydrofolate <=> Folate. Dihydrofolate + NADP+ <=> Folate + NADPH + H+ (R02236, EC 1.5.1.3). Catalysed by dihydrofolate reductase: KCG34_09135.
* Tetrahydrobiopterin => 4a-Hydroxytetrahydrobiopterin. L-Phenylalanine + Tetrahydrobiopterin + Oxygen <=> L-Tyrosine + 4a-Hydroxytetrahydrobiopterin (R07211, EC 1.14.16.1). Catalysed by phenylalanine-4-hydroxylase: KCG34_20415.
* 4a-Hydroxytetrahydrobiopterin => Dihydrobiopterin. 4a-Hydroxytetrahydrobiopterin <=> Dihydrobiopterin + H2O (R04734, EC 4.2.1.96). Catalysed by 4a-hydroxytetrahydrobiopterin dehydratase: KCG34_13910.
* 7,8-Dihydrobiopterin => Tetrahydrobiopterin. Tetrahydrobiopterin + NADP+ <=> 7,8-Dihydrobiopterin + NADPH + H+ (R11765, EC 1.5.1.3). Catalysed by dihydrofolate reductase: KCG34_09135.
* Molybdoenzyme molybdenum cofactor => Guanylyl molybdenum cofactor. Molybdoenzyme molybdenum cofactor + GTP <=> Guanylyl molybdenum cofactor + Diphosphate (R11581, EC 2.7.7.77). Catalysed by molybdenum cofactor guanylyltransferase: KCG34_23310.
* Chorismate => 4-Amino-4-deoxychorismate. Chorismate + L-Glutamine <=> 4-Amino-4-deoxychorismate + L-Glutamate (R01716, EC 2.6.1.85). Catalysed by para-aminobenzoate synthetase component I: KCG34_02410.
* 4-Amino-4-deoxychorismate => 4-Aminobenzoate. 4-Amino-4-deoxychorismate <=> 4-Aminobenzoate + Pyruvate (R05553, EC 4.1.3.38). Catalysed by 4-amino-4-deoxychorismate lyase: KCG34_16945.
* THF-polyglutamate <=> THF-polyglutamate. ATP + THF-polyglutamate(n) + L-Glutamate <=> ADP + Orthophosphate + THF-polyglutamate(n+1) (R04241, EC 6.3.2.17). Catalysed by dihydrofolate synthase / folylpolyglutamate synthase: KCG34_18685.

## Other genes on the map
* KCG34_18770: nucleotidyltransferase family protein

This pathway is Folate biosynthesis - Phenylobacterium montanum.
KEGG pathway caul00790
Class: Metabolism > Metabolism of cofactors and vitamins

## Modules complete in this genome
* Molybdenum cofactor biosynthesis, GTP => molybdenum cofactor (M00880)
* PreQ1 biosynthesis, GTP => 7-Aminomethyl-7-deazaguanine (M00988)
